Pathway: Arginine biosynthesis - Rahnella sikkimica
KEGG pathway rox00220
Organism: Rahnella sikkimica (Prokaryotes > Bacteria > Enterobacteria > Rahnella)
The steps and any description are KEGG's general ones. This genome's genes are matched to them by orthology.
Class: Metabolism > Amino acid metabolism

[Ornithine biosynthesis, glutamate => ornithine (module M00028, complete in this genome)]
Step 1: L-Glutamate => N-Acetyl-L-glutamate. Acetyl-CoA + L-Glutamate <=> CoA + N-Acetyl-L-glutamate (R00259, EC 2.3.1.1). Catalysed by amino-acid N-acetyltransferase: BV494_21145.
Step 2: N-Acetyl-L-glutamate => N-Acetyl-L-glutamate 5-phosphate. ATP + N-Acetyl-L-glutamate <=> ADP + N-Acetyl-L-glutamate 5-phosphate (R02649, EC 2.7.2.8). Catalysed by acetylglutamate kinase: BV494_17505.
Step 3: N-Acetyl-L-glutamate 5-phosphate => N-Acetyl-L-glutamate 5-semialdehyde. N-Acetyl-L-glutamate 5-semialdehyde + Orthophosphate + NADP+ <=> N-Acetyl-L-glutamate 5-phosphate + NADPH + H+ (R03443, EC 1.2.1.38). Catalysed by N-acetyl-gamma-glutamyl-phosphate reductase: BV494_17500.
Step 4: N-Acetyl-L-glutamate 5-semialdehyde => N-Acetylornithine. N-Acetylornithine + 2-Oxoglutarate <=> N-Acetyl-L-glutamate 5-semialdehyde + L-Glutamate (R02283, EC 2.6.1.11). Catalysed by acetylornithine/N-succinyldiaminopimelate aminotransferase: BV494_15270.
Step 5: N-Acetylornithine => L-Ornithine. N-Acetylornithine + H2O <=> Acetate + L-Ornithine (R00669, EC 3.5.1.16). Catalysed by acetylornithine deacetylase: BV494_17495.

[Arginine biosynthesis, ornithine => arginine (module M00844, complete in this genome)]
Step 1: Carbamoyl phosphate + L-Ornithine => L-Citrulline. Carbamoyl phosphate + L-Ornithine <=> Orthophosphate + L-Citrulline (R01398, EC 2.1.3.3). Catalysed by ornithine carbamoyltransferase: BV494_19370.
Step 2: L-Citrulline + L-Aspartate => N-(L-Arginino)succinate. ATP + L-Citrulline + L-Aspartate <=> AMP + Diphosphate + N-(L-Arginino)succinate (R01954, EC 6.3.4.5). Catalysed by argininosuccinate synthase: BV494_20840.
Step 3: N-(L-Arginino)succinate => L-Arginine + Fumarate. N-(L-Arginino)succinate <=> Fumarate + L-Arginine (R01086, EC 4.3.2.1). Catalysed by argininosuccinate lyase: BV494_17510.

[Ornithine-ammonia cycle (module M00978, partly present)]
Step 1: Ammonia => L-Glutamine. ATP + L-Glutamate + Ammonia <=> ADP + Orthophosphate + L-Glutamine (R00253, EC 6.3.1.2). Catalysed by glutamine synthetase: BV494_16970.
Step 2: L-Glutamine => Carbamoyl phosphate. 2 ATP + L-Glutamine + HCO3- + H2O <=> 2 ADP + Orthophosphate + L-Glutamate + Carbamoyl phosphate (R00575, EC 6.3.5.5). Catalysed by carbamoyl-phosphate synthase large subunit: carB (BV494_13645); carbamoyl-phosphate synthase small subunit: BV494_13650.
Step 3: Carbamoyl phosphate => L-Citrulline. Reaction R01398 (BV494_19370), as in step 1 of module M00844.
Step 4: L-Citrulline => N-(L-Arginino)succinate. Reaction R01954 (BV494_20840), as in step 2 of module M00844.
Step 5: N-(L-Arginino)succinate => L-Arginine. Reaction R01086 (BV494_17510), as in step 3 of module M00844.
Step 6: L-Arginine => CO2 + Ammonia. Reaction R13308. No gene is listed for this step.

[Further reactions]
N-Acetyl-L-citrulline => L-Citrulline. N-Acetyl-L-citrulline + H2O <=> Acetate + L-Citrulline (R09107, EC 3.5.1.16). Catalysed by acetylornithine deacetylase: BV494_17495.
L-Glutamate <=> Ammonia. L-Glutamate + NADP+ + H2O <=> 2-Oxoglutarate + Ammonia + NADPH + H+ (R00248, EC 1.4.1.4). Catalysed by glutamate dehydrogenase (NADP+): BV494_19760.
L-Glutamine => Ammonia. L-Glutamine + H2O <=> L-Glutamate + Ammonia (R00256, EC 3.5.1.2, 6.3.5.5). Catalysed by glutaminase: BV494_12770; carbamoyl-phosphate synthase large subunit: carB; carbamoyl-phosphate synthase small subunit: BV494_13650.
Urea <=> Urea-1-carboxylate. ATP + Urea + HCO3- <=> ADP + Orthophosphate + Urea-1-carboxylate (R00774, EC 6.3.4.6). Catalysed by urea/guanidine carboxylase: BV494_16305.
Urea-1-carboxylate => CO2. Urea-1-carboxylate + H2O <=> 2 CO2 + 2 Ammonia (R00005, EC 3.5.1.54). Catalysed by allophanate hydrolase: BV494_16300.
2-Oxoglutarate => L-Glutamate. L-Alanine + 2-Oxoglutarate <=> Pyruvate + L-Glutamate (R00258, EC 2.6.1.2). Catalysed by alanine-synthesizing transaminase: BV494_01605.
2-Oxoglutarate => L-Glutamate. L-Aspartate + 2-Oxoglutarate <=> Oxaloacetate + L-Glutamate (R00355, EC 2.6.1.1). Catalysed by aspartate aminotransferase: BV494_03235, BV494_22440; aspartate aminotransferase: BV494_02765.

[Compounds on the reference map, across all species]
CO2; Ammonia; L-Glutamate; 2-Oxoglutarate; L-Aspartate; L-Arginine; L-Glutamine; L-Ornithine; Urea; Fumarate; Carbamoyl phosphate; L-Citrulline; N-Acetylornithine; N-Acetyl-L-glutamate; Urea-1-carboxylate; N-Acetyl-L-glutamate 5-semialdehyde; N-(L-Arginino)succinate; N-Acetyl-L-glutamate 5-phosphate; N-Acetyl-L-citrulline; LysW-L-glutamate; LysW-L-glutamyl 5-phosphate; LysW-L-glutamate 5-semialdehyde; LysW-L-ornithine

[Modules complete in this genome]
Ornithine biosynthesis, glutamate => ornithine (M00028)
Arginine biosynthesis, ornithine => arginine (M00844)

[Related pathways]
Citrate cycle (TCA cycle); Pyrimidine metabolism; Alanine, aspartate and glutamate metabolism; Arginine and proline metabolism; D-Amino acid metabolism; Nitrogen metabolism
